Organism: Rattus norvegicus (translated from human by orthology)

Regulation collected from pathway and interaction resources:
Binding partners, no direction known: A0A0G2K4U7 [HuRI, IntAct; PMID 31515488, 32296183]; Cep70 [HuRI, IntAct; PMID 25416956, 31515488, 32296183]; Smad3 [HPRD, SPIKE; PMID 15231748]

Target: A6KQN2
Identifier: A6KQN2